Cell cycle organisation > mitosis and meiosis > meiotic recombination > meiotic double strand break initiation > meiotic topoisomerase-VI complex > accessory component MIDGET
Calamus simplicifolius, MapMan bin assignment (PLAZA 5.0)

Identifier: 13.3.5.2.1.3
Parent bin: Cell cycle organisation > mitosis and meiosis > meiotic recombination > meiotic double strand break initiation > meiotic topoisomerase-VI complex

Genes assigned to this bin (2):
- CALSI_Maker00015206
- CALSI_Maker00015209
